Thiamine diphosphate biosynthesis in Salinimonas sediminis

Class: Cofactor biosynthesis. Proteins placed by automatic annotation (unreviewed entries).

Sub-pathway: thiamine phosphate from 4-amino-2-methyl-5-diphosphomethylpyrimidine and 4-methyl-5-(2-phosphoethyl)-thiazole
Step 1 of 1: thiamine phosphate synthase (EC 2.5.1.3). Genes: thiE (D0Y50_18690, A0A346NRP5)
  4-methyl-5-(2-phosphooxyethyl)-thiazole + 4-amino-2-methyl-5-(diphosphooxymethyl)pyrimidine + H(+) = thiamine phosphate + diphosphate [RHEA:22328]
  2-(2-carboxy-4-methylthiazol-5-yl)ethyl phosphate + 4-amino-2-methyl-5-(diphosphooxymethyl)pyrimidine + 2 H(+) = thiamine phosphate + CO2 + diphosphate [RHEA:47848]
  2-[(2R,5Z)-2-carboxy-4-methylthiazol-5(2H)-ylidene]ethyl phosphate + 4-amino-2-methyl-5-(diphosphooxymethyl)pyrimidine + 2 H(+) = thiamine phosphate + CO2 + diphosphate [RHEA:47844]

Sub-pathway: thiamine diphosphate from thiamine phosphate
Step 1 of 1: thiamine-phosphate kinase (EC 2.7.4.16). Genes: thiL (D0Y50_12995, A0A346NNS7)
  thiamine phosphate + ATP = thiamine diphosphate + ADP [RHEA:15913]

Not placed at a step:
Member: phosphomethylpyrimidine synthase (EC 4.1.99.17). Genes: thiC (D0Y50_18685, A0A346NRP4)
  5-amino-1-(5-phospho-beta-D-ribosyl)imidazole + S-adenosyl-L-methionine = 4-amino-2-methyl-5-(phosphooxymethyl)pyrimidine + CO + 5'-deoxyadenosine + formate + L-methionine + 3 H(+) [RHEA:24840]
Member: thiazole synthase (EC 2.8.1.10). Genes: thiG (D0Y50_18705, A0A346NRP8)
  [ThiS sulfur-carrier protein]-C-terminal-Gly-aminoethanethioate + 2-iminoacetate + 1-deoxy-D-xylulose 5-phosphate = [ThiS sulfur-carrier protein]-C-terminal Gly-Gly + 2-[(2R,5Z)-2-carboxy-4-methylthiazol-5(2H)-ylidene]ethyl phosphate + 2 H2O + H(+) [RHEA:26297]
